DNA replication in Reichenbachiella agariperforans

Class: Genetic information processing. Proteins placed by automatic annotation (unreviewed entries).

Member: ribonucleoside-diphosphate reductase (EC 1.17.4.1). Genes: SAMN04488028_1011096 (A0A1M6LTX6)
  a 2'-deoxyribonucleoside 5'-diphosphate + [thioredoxin]-disulfide + H2O = a ribonucleoside 5'-diphosphate + [thioredoxin]-dithiol [RHEA:23252]
Other members. Genes: SAMN04488028_1011095 (A0A1M6LU82)
